Folate biosynthesis in Chlamydia trachomatis DUW-3CX

Genome GCF_000008725.1 (Chlamydiota); 5 of 9 orthologous groups present.

- NIF3, GTP cyclohydrolase II (COG0327; EC 3.5.4.16): CT_108 (NP_219611.1, 251 aa)
  GTP + H2O = 7,8-dihydroneopterin 3'-triphosphate + formate + H(+)
- FolB, Dihydroneopterin aldolase (COG1539; EC 4.1.2.25): CT_614 (NP_220131.1, 124 aa)
  7,8-dihydroneopterin = 6-hydroxymethyl-7,8-dihydropterin + glycolaldehyde
- FolK, 7,8-dihydro-6-hydroxymethylpterin-pyrophosphokinase (COG0801; EC 2.7.6.3): CT_613 (NP_220130.1, 450 aa)
  6-hydroxymethyl-7,8-dihydropterin + ATP = (7,8-dihydropterin-6-yl)methyl diphosphate + AMP + H(+)
- FolP, Dihydropteroate synthase (COG0294; EC 2.5.1.15): CT_613 (NP_220130.1, 450 aa)
  (7,8-dihydropterin-6-yl)methyl diphosphate + 4-aminobenzoate = 7,8-dihydropteroate + diphosphate
- FolA, Dihydrofolate reductase (COG0262; EC 1.5.1.3): CT_612 (NP_220129.1, 159 aa)
  (6S)-5,6,7,8-tetrahydrofolate + NADP(+) = 7,8-dihydrofolate + NADPH + H(+)
Not found in this genome: FolE (COG0302), FolE2 (COG1469), PhoA (COG1785), FolC (COG0285)
